# Photosynthesis > photophosphorylation > photosystem II > photosynthetic acclimation > regulatory phosphorylation > phosphatase (PBCP)

Organism: Arabidopsis thaliana
Source: MapMan bin assignment (MapMan store resource 532)

Genes assigned to this bin (1):
- PBCP (Protein phosphatase 2C family protein)

Identifier: 1.1.1.5.1.4
Parent bin: Photosynthesis > photophosphorylation > photosystem II > photosynthetic acclimation > regulatory phosphorylation
